Tricarboxylic acid cycle in Ophiocordyceps camponoti-floridani

Class: Carbohydrate metabolism. Proteins placed by automatic annotation (unreviewed entries).

Sub-pathway: succinate from succinyl-CoA (ligase route)
Step 1 of 1: succinate--CoA ligase (ADP-forming) (EC 6.2.1.5). Genes: GQ602_003394 (A0A8H4Q833), GQ602_006716 (A0A8H4VBA1)
  succinate + ATP + CoA = succinyl-CoA + ADP + phosphate [RHEA:17661]

Sub-pathway: fumarate from succinate (eukaryal route)
Step 1 of 1: succinate dehydrogenase (EC 1.3.5.1). Genes: GQ602_007158 (A0A8H4Q0V0), GQ602_006404 (A0A8H4Q345)
  a quinone + succinate = fumarate + a quinol [RHEA:40523]

Not placed at a step:
Other members. Genes: GQ602_002548 (A0A8H4QAM5), GQ602_002549 (A0A8H4QAQ0)
